EMBL GEMs Actinopolymorpha alba DSM 45243: Membrane Lipid Metabolism
Organism: Actinopolymorpha alba DSM 45243
51 reactions and 20 genes.
The model file names no subsystems; reactions are grouped by the subsystem or pathway that their identifiers have in BiGG, VMH, KEGG or MetaCyc, so a group may be only a fragment of its pathway.

- Butanoyl-CoA + Flavin adenine dinucleotide oxidized <=> Crotonoyl-CoA + Flavin adenine dinucleotide reduced in the cytosol. Acyl-CoA dehydrogenase (butanoyl-CoA) (EC 1.3.99.3), encoded by WP_020576869.1 or WP_020577815.1 or WP_020578662.1 or WP_084678062.1.
- (S)-3-Hydroxybutanoyl-CoA <=> Crotonoyl-CoA + H2O in the cytosol. 3-hydroxyacyl-CoA dehydratase (3-hydroxybutanoyl-CoA) (EC 4.2.1.55), encoded by WP_020574728.1 or WP_020576198.1 or WP_020576848.1 or WP_084678284.1 or WP_084678763.1.
- Flavin adenine dinucleotide oxidized + Hexanoyl-CoA (n-C6:0CoA) <=> Flavin adenine dinucleotide reduced + Trans-Hex-2-enoyl-CoA in the cytosol. Acyl-CoA dehydrogenase (hexanoyl-CoA) (EC 1.3.99.3), encoded by WP_020576869.1 or WP_020577815.1 or WP_020578662.1 or WP_084678062.1.
- (S)-3-Hydroxyhexanoyl-CoA <=> H2O + Trans-Hex-2-enoyl-CoA in the cytosol. 3-hydroxyacyl-CoA dehydratase (3-hydroxyhexanoyl-CoA) (EC 4.2.1.74), encoded by WP_020574728.1 or WP_020576198.1 or WP_020576848.1 or WP_084678284.1 or WP_084678763.1.
- Flavin adenine dinucleotide oxidized + Octanoyl-CoA (n-C8:0CoA) <=> Flavin adenine dinucleotide reduced + Trans-Oct-2-enoyl-CoA in the cytosol. Acyl-CoA dehydrogenase (octanoyl-CoA) (EC 1.3.99.3), encoded by WP_020576869.1 or WP_020577815.1 or WP_084678062.1.
- (S)-3-Hydroxyoctanoyl-CoA <=> H2O + Trans-Oct-2-enoyl-CoA in the cytosol. 3-hydroxyacyl-CoA dehydratase (3-hydroxyoctanoyl-CoA) (EC 4.2.1.74), encoded by WP_020574728.1 or WP_020576198.1 or WP_020576848.1 or WP_084678284.1 or WP_084678763.1.
- Dodecanoyl-CoA (n-C12:0CoA) + Flavin adenine dinucleotide oxidized => Trans-Dodec-2-enoyl-CoA + Flavin adenine dinucleotide reduced in the cytosol. Acyl-CoA dehydrogenase (dodecanoyl-CoA) (EC 1.3.99.3), encoded by WP_020576869.1 or WP_020577815.1 or WP_084678062.1.
- (S)-3-Hydroxydodecanoyl-CoA <=> Trans-Dodec-2-enoyl-CoA + H2O in the cytosol. 3-hydroxyacyl-CoA dehydratase (3-hydroxydodecanoyl-CoA) (EC 4.2.1.74), encoded by WP_020574728.1 or WP_020576198.1 or WP_084678284.1 or WP_084678763.1.
- Flavin adenine dinucleotide oxidized + Tetradecanoyl-CoA (n-C14:0CoA) <=> Flavin adenine dinucleotide reduced + Trans-Tetradec-2-enoyl-CoA in the cytosol. Acyl-CoA dehydrogenase (tetradecanoyl-CoA) (EC 1.3.99.3), encoded by WP_020576869.1 or WP_020577815.1 or WP_084678062.1.
- Tetradecenoyl-CoA (n-C14:1CoA) <=> Trans-Tetradec-2-enoyl-CoA in the cytosol. 3-cis-2-trans-enoyl-CoA isomerase (EC 5.3.3.8), encoded by WP_020574728.1 or WP_020576198.1 or WP_084678284.1 or WP_084678763.1.
- (S)-3-Hydroxytetradecanoyl-CoA <=> H2O + Trans-Tetradec-2-enoyl-CoA in the cytosol. 3-hydroxyacyl-CoA dehydratase (3-hydroxytetradecanoyl-CoA) (EC 4.2.1.74), encoded by WP_020574728.1 or WP_020576198.1 or WP_020576848.1 or WP_084678284.1 or WP_084678763.1.
- Flavin adenine dinucleotide oxidized + Stearoyl-CoA (n-C18:0CoA) <=> Flavin adenine dinucleotide reduced + Trans-Octadec-2-enoyl-CoA in the cytosol. Acyl-CoA dehydrogenase (octadecanoyl-CoA), encoded by WP_020576869.1 or WP_020577815.1 or WP_084678062.1.
- Octadecenoyl-CoA (n-C18:1CoA) <=> Trans-Octadec-2-enoyl-CoA in the cytosol. 3-cis-2-trans-enoyl-CoA isomerase (EC 5.3.3.8), encoded by WP_020574728.1 or WP_020576198.1 or WP_084678284.1 or WP_084678763.1.
- (S)-3-Hydroxyoctadecanoyl-CoA <=> H2O + Trans-Octadec-2-enoyl-CoA in the cytosol. 3-hydroxyacyl-CoA dehydratase (3-hydroxyoctadecanoyl-CoA) (EC 4.2.1.134), encoded by WP_020574728.1 or WP_020576198.1 or WP_084678284.1 or WP_084678763.1.
- Hexadecenoyl-CoA (n-C16:1CoA) <=> Trans-Hexadec-2-enoyl-CoA in the cytosol. 3-cis-2-trans-enoyl-CoA isomerase (EC 5.3.3.8), encoded by WP_020574728.1 or WP_020576198.1 or WP_084678284.1 or WP_084678763.1.
- Flavin adenine dinucleotide oxidized + Palmitoyl-CoA (n-C16:0CoA) <=> Flavin adenine dinucleotide reduced + Trans-Hexadec-2-enoyl-CoA in the cytosol. Acyl-CoA dehydrogenase (hexadecanoyl-CoA) (EC 1.3.99.3), encoded by WP_020576869.1 or WP_020577815.1 or WP_084678062.1.
- (S)-3-Hydroxyhexadecanoyl-CoA <=> H2O + Trans-Hexadec-2-enoyl-CoA in the cytosol. 3-hydroxyacyl-CoA dehydratase (3-hydroxyhexadecanoyl-CoA) (EC 4.2.1.74), encoded by WP_020574728.1 or WP_020576198.1 or WP_020576848.1 or WP_084678284.1 or WP_084678763.1.
- 2 Acetyl-CoA <=> Acetoacetyl-CoA + Coenzyme A in the cytosol. Acetyl-CoA C-acetyltransferase (EC 2.3.1.9), encoded by WP_020575260.1 or WP_020575741.1 or WP_020576148.1 or WP_020577861.1 or WP_020578843.1 or WP_051113922.1.
- Acetoacetyl-CoA + H+ + Nicotinamide adenine dinucleotide - reduced <=> (S)-3-Hydroxybutanoyl-CoA + Nicotinamide adenine dinucleotide in the cytosol. 3-hydroxyacyl-CoA dehydrogenase (acetoacetyl-CoA) (EC 1.1.1.35), encoded by WP_020575230.1 or WP_084678284.1.
- (S)-3-Hydroxybutanoyl-CoA + Nicotinamide adenine dinucleotide => Acetoacetyl-CoA + H+ + Nicotinamide adenine dinucleotide - reduced in the cytosol. 3-hydroxyacyl-CoA dehydrogenase (acetoacetyl-CoA) (EC 1.1.1.35), encoded by WP_084678284.1.
- Acetoacetyl-CoA + Coenzyme A => 2 Acetyl-CoA in the cytosol. 3-ketoacyl-CoA thiolase (EC 2.3.1.9), encoded by WP_020575741.1 or WP_020576148.1.
- Acetyl-CoA + Butanoyl-CoA <=> 3-Oxohexanoyl-CoA + Coenzyme A in the cytosol. Acetyl-CoA C-acyltransferase (butanoyl-CoA) (r) (EC 2.3.1.9), encoded by WP_020575741.1 or WP_020576148.1 or WP_020577861.1 or WP_051113922.1.
- 3-Oxohexanoyl-CoA + H+ + Nicotinamide adenine dinucleotide - reduced <=> (S)-3-Hydroxyhexanoyl-CoA + Nicotinamide adenine dinucleotide in the cytosol. 3-hydroxyacyl-CoA dehydrogenase (3-oxohexanoyl-CoA) (EC 1.1.1.35), encoded by WP_020575230.1 or WP_084678284.1.
- (S)-3-Hydroxyhexanoyl-CoA + Nicotinamide adenine dinucleotide => 3-Oxohexanoyl-CoA + H+ + Nicotinamide adenine dinucleotide - reduced in the cytosol. 3-hydroxyacyl-CoA dehydrogenase (3-oxohexanoyl-CoA) (EC 1.1.1.35), encoded by WP_084678284.1.
- Acetyl-CoA + Hexanoyl-CoA (n-C6:0CoA) <=> 3-Oxooctanoyl-CoA + Coenzyme A in the cytosol. Acetyl-CoA C-acyltransferase (hexanoyl-CoA) (r) (EC 2.3.1.9), encoded by WP_020575741.1 or WP_020576148.1 or WP_020577861.1 or WP_051113922.1.
- 3-Oxooctanoyl-CoA + H+ + Nicotinamide adenine dinucleotide - reduced <=> (S)-3-Hydroxyoctanoyl-CoA + Nicotinamide adenine dinucleotide in the cytosol. 3-hydroxyacyl-CoA dehydrogenase (3-oxooctanoyl-CoA) (EC 1.1.1.35), encoded by WP_020575230.1 or WP_084678284.1.
- (S)-3-Hydroxyoctanoyl-CoA + Nicotinamide adenine dinucleotide => 3-Oxooctanoyl-CoA + H+ + Nicotinamide adenine dinucleotide - reduced in the cytosol. 3-hydroxyacyl-CoA dehydrogenase (3-oxooctanoyl-CoA) (EC 1.1.1.35), encoded by WP_084678284.1.
- Acetyl-CoA + Octanoyl-CoA (n-C8:0CoA) <=> 3-Oxodecanoyl-CoA + Coenzyme A in the cytosol. Acetyl-CoA C-acyltransferase (octanoyl-CoA) (r) (EC 2.3.1.9), encoded by WP_020575741.1 or WP_020576148.1 or WP_020577861.1 or WP_051113922.1.
- 3-Oxodecanoyl-CoA + H+ + Nicotinamide adenine dinucleotide - reduced <=> (S)-3-Hydroxydecanoyl-CoA + Nicotinamide adenine dinucleotide in the cytosol. 3-hydroxyacyl-CoA dehydrogenase (3-oxodecanoyl-CoA) (EC 1.1.1.35), encoded by WP_020575230.1 or WP_084678284.1.
- (S)-3-Hydroxydecanoyl-CoA <=> Trans-Dec-2-enoyl-CoA + H2O in the cytosol. 3-hydroxyacyl-CoA dehydratase (3-hydroxydecanoyl-CoA) (EC 4.2.1.74), encoded by WP_020574728.1 or WP_020576198.1 or WP_020576848.1 or WP_084678284.1 or WP_084678763.1.
- Decanoyl-CoA (n-C10:0CoA) + Flavin adenine dinucleotide oxidized <=> Trans-Dec-2-enoyl-CoA + Flavin adenine dinucleotide reduced in the cytosol. Acyl-CoA dehydrogenase (decanoyl-CoA) (EC 1.3.99.3), encoded by WP_020576869.1 or WP_020577815.1 or WP_084678062.1.
- (S)-3-Hydroxydecanoyl-CoA + Nicotinamide adenine dinucleotide => 3-Oxodecanoyl-CoA + H+ + Nicotinamide adenine dinucleotide - reduced in the cytosol. 3-hydroxyacyl-CoA dehydrogenase (3-oxodecanoyl-CoA) (EC 1.1.1.35), encoded by WP_084678284.1.
- Acetyl-CoA + Dodecanoyl-CoA (n-C12:0CoA) <=> 3-Oxotetradecanoyl-CoA + Coenzyme A in the cytosol. Acetyl-CoA C-acyltransferase (dodecanoyl-CoA) (r) (EC 2.3.1.9), encoded by WP_020575741.1 or WP_020576148.1 or WP_020577861.1 or WP_051113922.1.
- 3-Oxotetradecanoyl-CoA + H+ + Nicotinamide adenine dinucleotide - reduced <=> (S)-3-Hydroxytetradecanoyl-CoA + Nicotinamide adenine dinucleotide in the cytosol. 3-hydroxyacyl-CoA dehydrogenase (3-oxotetradecanoyl-CoA) (EC 1.1.1.35), encoded by WP_020575230.1 or WP_084678284.1.
- (S)-3-Hydroxytetradecanoyl-CoA + Nicotinamide adenine dinucleotide => 3-Oxotetradecanoyl-CoA + H+ + Nicotinamide adenine dinucleotide - reduced in the cytosol. 3-hydroxyacyl-CoA dehydrogenase (3-oxotetradecanoyl-CoA) (EC 1.1.1.35), encoded by WP_084678284.1.
- Acetyl-CoA + Tetradecanoyl-CoA (n-C14:0CoA) <=> 3-Oxohexadecanoyl-CoA + Coenzyme A in the cytosol. Acetyl-CoA C-acyltransferase (tetradecanoyl-CoA) (r) (EC 2.3.1.9), encoded by WP_020575741.1 or WP_020576148.1 or WP_020577861.1 or WP_051113922.1.
- 3-Oxohexadecanoyl-CoA + H+ + Nicotinamide adenine dinucleotide - reduced <=> (S)-3-Hydroxyhexadecanoyl-CoA + Nicotinamide adenine dinucleotide in the cytosol. 3-hydroxyacyl-CoA dehydrogenase (3-oxohexadecanoyl-CoA) (EC 1.1.1.35), encoded by WP_020575230.1 or WP_084678284.1.
- (S)-3-Hydroxyhexadecanoyl-CoA + Nicotinamide adenine dinucleotide => 3-Oxohexadecanoyl-CoA + H+ + Nicotinamide adenine dinucleotide - reduced in the cytosol. 3-hydroxyacyl-CoA dehydrogenase (3-oxohexadecanoyl-CoA) (EC 1.1.1.35), encoded by WP_084678284.1.
- 3-Oxooctadecanoyl-CoA + Coenzyme A <=> Acetyl-CoA + Palmitoyl-CoA (n-C16:0CoA) in the cytosol. Acetyl-CoA acyltransferase (hexadecanoyl-CoA), (r), encoded by WP_020575741.1 or WP_020576148.1 or WP_020577861.1.
- Acetyl-CoA + ATP + Bicarbonate => ADP + H+ + Malonyl-CoA + Phosphate in the cytosol. Acetyl-CoA carboxylase (EC 6.4.1.2), no gene assigned.
- Acyl carrier protein + Malonyl-CoA <=> Coenzyme A + Malonyl-[acyl-carrier protein] in the cytosol. Malonyl-CoA-ACP transacylase (EC 2.3.1.86), encoded by WP_020577561.1.
- Acetyl-ACP + H+ + Malonyl-[acyl-carrier protein] => Acyl carrier protein + Acetoacetyl-ACP + CO2 in the cytosol. Beta-ketoacyl-ACP synthase (EC 2.3.1.86), encoded by WP_020577564.1.
- Acyl carrier protein + Acetyl-CoA <=> Acetyl-ACP + Coenzyme A in the cytosol. Acetyl-CoA ACP transacylase (EC 2.3.1.86), encoded by WP_020574703.1 or WP_020577564.1.
- Acetyl-CoA + H+ + Malonyl-[acyl-carrier protein] => Acetoacetyl-ACP + CO2 + Coenzyme A in the cytosol. Beta-ketoacyl-ACP synthase (2) (EC 2.3.1.180), encoded by WP_020574703.1 or WP_020577564.1.
- Dodecanoyl-ACP (n-C12:0ACP) + 2 H+ + Malonyl-[acyl-carrier protein] + Nicotinamide adenine dinucleotide phosphate - reduced => (R)-3-Hydroxytetradecanoyl-[acyl-carrier protein] + Acyl carrier protein + CO2 + Nicotinamide adenine dinucleotide phosphate in the cytosol. 3-hydroxy-myristoyl-ACP synthesis, encoded by WP_020576529.1 and WP_020577564.1.
- H+ + Malonyl-[acyl-carrier protein] => Acetyl-ACP + CO2 in the cytosol. Malonyl-ACP decarboxylase (EC 4.1.1.87), encoded by WP_020577564.1.
- 3-Oxododecanoyl-CoA + Coenzyme A => Acetyl-CoA + Decanoyl-CoA (n-C10:0CoA) in the cytosol. Acetyl-CoA C-acyltransferase (decanoyl-CoA) (r) (EC 2.3.1.9), encoded by WP_020575741.1 or WP_020576148.1 or WP_020577861.1 or WP_051113922.1.
- 3-Oxododecanoyl-CoA + H+ + Nicotinamide adenine dinucleotide - reduced <=> (S)-3-Hydroxydodecanoyl-CoA + Nicotinamide adenine dinucleotide in the cytosol. 3-hydroxyacyl-CoA dehydrogenase (3-oxododecanoyl-CoA) (EC 1.1.1.35), encoded by WP_020575230.1 or WP_084678284.1.
- (S)-3-Hydroxydodecanoyl-CoA + Nicotinamide adenine dinucleotide => 3-Oxododecanoyl-CoA + H+ + Nicotinamide adenine dinucleotide - reduced in the cytosol. 3-hydroxyacyl-CoA dehydrogenase (3-oxododecanoyl-CoA) (EC 1.1.1.35), encoded by WP_084678284.1.
- 3-Oxooctadecanoyl-CoA + H+ + Nicotinamide adenine dinucleotide - reduced <=> (S)-3-Hydroxyoctadecanoyl-CoA + Nicotinamide adenine dinucleotide in the cytosol. 3-hydroxyacyl-CoA dehydrogenase (3-oxooctadecanoyl-CoA), peroxisomal (EC 1.1.1.35), encoded by WP_020575230.1 or WP_084678284.1.
- (S)-3-Hydroxyoctadecanoyl-CoA + Nicotinamide adenine dinucleotide => 3-Oxooctadecanoyl-CoA + H+ + Nicotinamide adenine dinucleotide - reduced in the cytosol. 3-hydroxyacyl-CoA dehydrogenase (3-oxooctadecanoyl-CoA) (EC 1.1.1.35), encoded by WP_084678284.1.